TRNA-queuosine biosynthesis in Sporomusa ovata

Class: tRNA modification. Proteins placed by automatic annotation (unreviewed entries).

Member: tRNA-guanosine(34) preQ1 transglycosylase (EC 2.4.2.29). Genes: tgt (SpAn4DRAFT_0468, A0A0U1L2X4)
  7-aminomethyl-7-carbaguanine + guanosine(34) in tRNA = 7-aminomethyl-7-carbaguanosine(34) in tRNA + guanine [RHEA:24104]
Member: S-adenosylmethionine:tRNA ribosyltransferase-isomerase (EC 2.4.99.17). Genes: queA (SpAn4DRAFT_0467, A0A0U1L3B3)
  7-aminomethyl-7-carbaguanosine(34) in tRNA + S-adenosyl-L-methionine = epoxyqueuosine(34) in tRNA + adenine + L-methionine + 2 H(+) [RHEA:32155]
Member: epoxyqueuosine reductase (EC 1.17.99.6). Genes: queH (SpAn4DRAFT_0464, A0A0U1L2T8)
  epoxyqueuosine(34) in tRNA + AH2 = queuosine(34) in tRNA + A + H2O [RHEA:32159]
